Protein pupylation in Nostocoides jenkinsii Ben 74

Class: Protein modification. Proteins placed by automatic annotation (unreviewed entries).

Other members. Genes: pafA (BN13_30039, A0A077MDR8)
